L-lysine degradation via saccharopine pathway in Desulfosalsimonas propionicica

Class: Amino-acid degradation. Proteins placed by automatic annotation (unreviewed entries).

Sub-pathway: glutaryl-CoA from L-lysine
Step 6 of 6: dihydrolipoyllysine-residue succinyltransferase (EC 2.3.1.61). Genes: HNR65_002732 (A0A7W0CAZ1)
  N(6)-[(R)-dihydrolipoyl]-L-lysyl-[protein] + succinyl-CoA = N(6)-[(R)-S(8)-succinyldihydrolipoyl]-L-lysyl-[protein] + CoA [RHEA:15213]
